Glycerol degradation via glycerol kinase pathway in Rhodococcus erythropolis PR4

Class: Polyol metabolism. Proteins placed by automatic annotation (unreviewed entries).

Sub-pathway: sn-glycerol 3-phosphate from glycerol
Step 1 of 1: glycerol kinase (EC 2.7.1.30). Genes: glpK (RER_46050, C0ZMQ5), glpK (RER_20870, C0ZWR0)
  glycerol + ATP = sn-glycerol 3-phosphate + ADP + H(+) [RHEA:21644]
